Organism: Zhengella mangrovi. Proteins placed by automatic annotation (unreviewed entries).

Sub-pathway: L-cysteine from L-serine
Step 1 of 2: serine O-acetyltransferase (EC 2.3.1.30). Genes: cysE (CSC94_05405, A0A2G1QRD1)
  L-serine + acetyl-CoA = O-acetyl-L-serine + CoA [RHEA:24560]

Pathway: L-cysteine biosynthesis (amino-acid biosynthesis) in Zhengella mangrovi.
